Pathway: RNA polymerase - Mesoplasma entomophilum
KEGG pathway ment03020
Organism: Mesoplasma entomophilum (Prokaryotes > Bacteria > Mycoplasmatota > Mesoplasma)
Genes are placed on KEGG's reference pathway by orthology. The organism may not use every step.
Only part of this genome's gene assignments is listed here.
Class: Genetic Information Processing > Transcription

Genes:
  CS528_03380: DNA-directed RNA polymerase subunit beta [K03043; EC 2.7.7.6]
  rpoC (CS528_03375): DNA-directed RNA polymerase subunit beta' [K03046; EC 2.7.7.6]
